Quorum sensing - Wolbachia sp. wRi
KEGG pathway wri02024
Organism: Wolbachia sp. wRi (Prokaryotes > Bacteria > Alphaproteobacteria > Wolbachia)
The steps and any description are KEGG's general ones. This genome's genes are matched to them by orthology.
Class: Cellular Processes > Cellular community - prokaryotes

Quorum sensing (QS) is a regulatory system that allows bacteria to share information about cell density and adjust gene expression accordingly. All QS bacteria produce and release chemical signal molecules called autoinducers (AIs) that increase in concentration as a function of cell density. The most commonly studied AIs belong to one of the following three categories: acylated homoserine lactones, also referred to as AI-1, used by Gram-negative bacteria; peptide signals, used by Gram-positive bacteria; and AI-2, used by both Gram-negative and Gram-positive bacteria. QS can be divided into at least 4 steps: production of AIs by the bacterial cell; release of AIs, either actively or passively, into the surrounding environment; recognition of AIs by specific receptors; and leading to changes in gene regulation once they exceed a threshold concentration. The processes controlled by QS include virulence, competence, conjugation, antibiotic production, motility, sporulation, and biofilm formation.

[Genes]
  WRi_000040: GTP cyclohydrolase II [K01497; EC 3.5.4.25]
  ribD (WRi_006500): riboflavin biosynthesis protein RibD [K11752; EC 3.5.4.26, 1.1.1.193]
  WRi_002260: putative inner membrane protein translocase component YidC [K03217]
  WRi_000170: preprotein translocase, SecE subunit [K03073]
  WRi_002840: preprotein translocase, SecG subunit [K03075]
  secY (WRi_005000): preprotein translocase, SecY subunit [K03076]
  WRi_003480: preprotein translocase, YajC subunit [K03210]
  secA (WRi_003630): preprotein translocase, SecA subunit [K03070; EC 7.4.2.8]
  ftsY (WRi_008550): signal recognition particle docking protein FtsY [K03110]
  secB (WRi_001460): protein-export protein SecB [K03071]
  ffh (WRi_011140): Signal recognition particle GTPase [K03106; EC 3.6.5.4]

[Compounds on the reference map, across all species]
Oxygen; Orthophosphate; Sulfate; Succinate semialdehyde; 4-Aminobutanoate; L-Noradrenaline; L-Adrenaline; L-Fucose; N-Butyryl-L-homoserine lactone; N-(3-Oxooctanoyl)homoserine lactone; N-Heptanoylhomoserine lactone; N-(3-Hydroxy-7-cis-tetradecenoyl)homoserine lactone; 2-Heptyl-3-hydroxy-quinolone; AI-2; 3',5'-Cyclic diGMP; CAI-1; N-Acyl-L-homoserine lactone; cis-11-Methyl-2-dodecenoic acid; 2-Heptyl-4(1H)-quinolone; N-(4-Coumaroyl)-L-homoserine lactone; (4S)-4-Hydroxy-5-phosphooxypentane-2,3-dione; N-(3-Hydroxybutanoyl)-L-homoserine lactone; N-Hexanoyl-L-homoserine lactone; N-(3-Oxohexanoyl)-L-homoserine lactone; N-Octanoyl-L-homoserine lactone; N-3-Hydroxyoctanoyl-L-homoserine lactone; N-3-Oxo-dodecanoyl-L-homoserine lactone; cis-2-Dodecenoic acid; AIP-1; CSP; CSP; Blp; SHP2; SHP3; cCF10; iCF10; cAD1; iAD1; ComX pheromone; PhrA pentapeptide; PhrC pentapeptide; PhrE pentapeptide; PhrF pentapeptide; PhrG pentapeptide; PhrH pentapeptide; PhrK pentapeptide; NprX peptide; PapR peptide; AIP-2; AIP-3; AIP-4; AgrD peptide; AgrD1 peptide; GBAP; R-THMF
